RNA polymerase in Azospira oryzae PS

Genome GCF_000236665.1 (Betaproteobacteria); 8 of 16 orthologous groups present.

- RpoA, DNA-directed RNA polymerase, alpha subunit/40 kD subunit (COG0202): DSUI_RS01585 (WP_014235453.1, 324 aa)
- RpoB, DNA-directed RNA polymerase, beta subunit/140 kD subunit (COG0085): DSUI_RS01745 (WP_014235486.1, 1427 aa)
- RpoC, DNA-directed RNA polymerase, beta' subunit/160 kD subunit (COG0086): DSUI_RS01740 (WP_014235485.1, 1402 aa)
- RpoD, DNA-directed RNA polymerase, sigma subunit (sigma70/sigma32) (COG0568): DSUI_RS05415 (WP_014236224.1, 285 aa), DSUI_RS05855 (WP_014236310.1, 656 aa), DSUI_RS09605 (WP_014237041.1, 328 aa)
- RpoE, DNA-directed RNA polymerase specialized sigma subunit, sigma24 family (COG1595): DSUI_RS00735 (WP_014235279.1, 190 aa), DSUI_RS03015 (WP_014235732.1, 165 aa), DSUI_RS04630 (WP_014236067.1, 187 aa), DSUI_RS06335 (WP_014236403.1, 166 aa), DSUI_RS08165 (WP_014236759.1, 168 aa), DSUI_RS10210 (WP_014237166.1, 197 aa), DSUI_RS10540 (WP_014237225.1, 171 aa), DSUI_RS11950 (WP_014237505.1, 199 aa), DSUI_RS14420 (WP_274413069.1, 163 aa), DSUI_RS14565 (WP_014237993.1, 170 aa), DSUI_RS17310 (WP_014238538.1, 185 aa)
- RpoN, DNA-directed RNA polymerase specialized sigma subunit, sigma54 homolog (COG1508): DSUI_RS03425 (WP_014235814.1, 492 aa)
- RpoZ, DNA-directed RNA polymerase, subunit K/omega (COG1758): DSUI_RS02410 (WP_014235614.1, 68 aa)
- FliA, DNA-directed RNA polymerase specialized sigma subunit (COG1191): DSUI_RS08425 (WP_014236810.1, 246 aa)
Not found in this genome: RpoE (COG3343), RpoEps (COG5503), RpoF (COG1460), RPB5 (COG2012), RPB7 (COG1095), RPB9 (COG1594), RPB11 (COG1761), RPC10 (COG1996)
